Fatty acid biosynthesis in Jeotgalibacillus soli

Class: Lipid metabolism. Proteins placed by automatic annotation (unreviewed entries).

Member: beta-ketoacyl-[acyl-carrier-protein] synthase III (EC 2.3.1.180); branched-chain beta-ketoacyl-[acyl-carrier-protein] synthase (EC 2.3.1.300). Genes: fabH (KP78_20240, A0A0C2R5Z0)
  malonyl-[ACP] + acetyl-CoA + H(+) = 3-oxobutanoyl-[ACP] + CO2 + CoA [RHEA:12080]
  2-methylpropanoyl-CoA + malonyl-[ACP] + H(+) = 4-methyl-3-oxopentanoyl-[ACP] + CO2 + CoA [RHEA:42268]
  3-methylbutanoyl-CoA + malonyl-[ACP] + H(+) = 5-methyl-3-oxohexanoyl-[ACP] + CO2 + CoA [RHEA:42272]
  (2S)-2-methylbutanoyl-CoA + malonyl-[ACP] + H(+) = (4S)-4-methyl-3-oxohexanoyl-[ACP] + CO2 + CoA [RHEA:42276]
Member: 3-oxoacyl-[acyl-carrier-protein] reductase (EC 1.1.1.100). Genes: KP78_23970 (A0A0C2VLH4)
  a (3R)-hydroxyacyl-[ACP] + NADP(+) = a 3-oxoacyl-[ACP] + NADPH + H(+) [RHEA:17397]
Member: beta-ketoacyl-[acyl-carrier-protein] synthase I (EC 2.3.1.41); beta-ketoacyl-[acyl-carrier-protein] synthase II (EC 2.3.1.179). Genes: KP78_20250 (A0A0C2VMK9)
  a fatty acyl-[ACP] + malonyl-[ACP] + H(+) = a 3-oxoacyl-[ACP] + holo-[ACP] + CO2 [RHEA:22836]
  (9Z)-hexadecenoyl-[ACP] + malonyl-[ACP] + H(+) = 3-oxo-(11Z)-octadecenoyl-[ACP] + holo-[ACP] + CO2 [RHEA:55040]
Other members. Genes: KP78_33230 (A0A0C2RRI0), acpP (KP78_23980, A0A0C2RSX2)
